Biosynthesis of type II polyketide products in Pseudomonas guariconensis
Subsystem of 1288410.14 (emmamglass/ProbioticsAndWomensHealth), a genome-scale metabolic model of Pseudomonas guariconensis. It holds 5 reactions and 4 genes.
The model file names no subsystems; reactions are grouped by the subsystem or pathway that their identifiers have in BiGG, VMH, KEGG or MetaCyc, so a group may be only a fragment of its pathway.
Identifiers like stre:GZL_08371 are KEGG genes, often of other species, which seem to stand in for this genome's matching genes.

1. R09354
   Plicamycin -> 4'-keto-mithramycin + 2 H+  (cytosol)
   Genes: ag:CAK50787

2. epsilon-rhodomycin-T acylhydrolase
   epsilon-Rhodomycin T + H2O <-> 15-Demethoxy-epsilon-rhodomycin + H+ + Methanol  (cytosol)
   Genes: ag:AAA83422

3. R09307
   (S)-Hemiketal -> (S)-4-(3'-acetyl-5'-hydroxy-4'-oxo-1',4'-dihydronapthalen-2'-yl)-3-hydroxybutanoate  (cytosol)
   Genes: stre:GZL_08371

4. R09308, EC 4.2.1.-
   (S)-Hemiketal -> H2O + (S)-DNPA  (cytosol)
   Genes: stre:GZL_08371

5. rxn04527
   (S)-DNPA + 2 H+ <-> 5-Deoxodihydrokalafungin  (cytosol)
   Genes: sdv:BN159_2506